Cysteine and methionine metabolism - Actinobaculum sp. 313
KEGG pathway actt00270
Organism: Actinobaculum sp. 313 (Prokaryotes > Bacteria > Actinomycetota > Actinobaculum)
The steps and any description are KEGG's general ones. This genome's genes are matched to them by orthology.
Class: Metabolism > Amino acid metabolism

Cysteine biosynthesis, serine => cysteine (module M00021, complete in this genome)
1. L-Serine <=> O-Acetyl-L-serine. L-Serine + Acetyl-CoA <=> O-Acetyl-L-serine + CoA (R00586, EC 2.3.1.30). Catalysed by serine O-acetyltransferase: cysE (DDD63_08335).
2. O-Acetyl-L-serine + Hydrogen sulfide => L-Cysteine. O-Acetyl-L-serine + Hydrogen sulfide <=> L-Cysteine + Acetate (R00897, EC 2.5.1.47). Catalysed by cysteine synthase: cysK (DDD63_08330), DDD63_00350.

Methionine biosynthesis, aspartate => homoserine => methionine (module M00017, partly present)
1. L-Aspartate => 4-Phospho-L-aspartate. ATP + L-Aspartate <=> ADP + 4-Phospho-L-aspartate (R00480, EC 2.7.2.4). Catalysed by aspartate kinase: DDD63_01440.
2. 4-Phospho-L-aspartate => L-Aspartate 4-semialdehyde. L-Aspartate 4-semialdehyde + Orthophosphate + NADP+ <=> 4-Phospho-L-aspartate + NADPH + H+ (R02291, EC 1.2.1.11). Catalysed by aspartate-semialdehyde dehydrogenase: DDD63_01445.
3. L-Aspartate 4-semialdehyde <=> L-Homoserine. L-Homoserine + NAD+ <=> L-Aspartate 4-semialdehyde + NADH + H+ (R01773, EC 1.1.1.3). Catalysed by homoserine dehydrogenase: DDD63_09265. Alternatively: L-Homoserine + NADP+ <=> L-Aspartate 4-semialdehyde + NADPH + H+ (R01775, EC 1.1.1.3). Catalysed by homoserine dehydrogenase: DDD63_09265.
4. L-Homoserine <=> O-Succinyl-L-homoserine. Reaction R01777. No gene is listed for this step.
5. O-Succinyl-L-homoserine => L-Cystathionine. O-Succinyl-L-homoserine + L-Cysteine <=> L-Cystathionine + Succinate (R03260, EC 2.5.1.48). Catalysed by cystathionine gamma-synthase: metB (DDD63_00200).
6. From the product of step 3: L-Homoserine => O-Phospho-L-homoserine. ATP + L-Homoserine <=> ADP + O-Phospho-L-homoserine (R01771, EC 2.7.1.39). Catalysed by homoserine kinase: DDD63_09260.
7. O-Phospho-L-homoserine => L-Cystathionine. Reaction R13363. No gene is listed for this step.
8. L-Cystathionine => L-Homocysteine. L-Cystathionine + H2O <=> L-Homocysteine + Ammonia + Pyruvate (R01286, EC 4.4.1.13). Catalysed by cysteine-S-conjugate beta-lyase: DDD63_04840.
9. L-Homocysteine => L-Methionine. 5-Methyltetrahydropteroyltri-L-glutamate + L-Homocysteine <=> Tetrahydropteroyltri-L-glutamate + L-Methionine (R04405, EC 2.1.1.14). Catalysed by 5-methyltetrahydropteroyltriglutamate--homocysteine methyltransferase: DDD63_02325.

Cysteine biosynthesis, methionine => cysteine (module M00609, partly present)
1. L-Methionine => S-Adenosyl-L-methionine. Orthophosphate + Diphosphate + S-Adenosyl-L-methionine <=> ATP + L-Methionine + H2O (R00177, EC 2.5.1.6). Catalysed by S-adenosylmethionine synthetase: DDD63_06065.
2. S-Adenosyl-L-methionine => S-Adenosyl-L-homocysteine. Reaction R10404. No gene is listed for this step.
3. S-Adenosyl-L-homocysteine => S-Ribosyl-L-homocysteine. S-Adenosyl-L-homocysteine + H2O <=> S-Ribosyl-L-homocysteine + Adenine (R00194, EC 3.2.2.9). Catalysed by adenosylhomocysteine nucleosidase: mtnN (DDD63_00300).
4. S-Ribosyl-L-homocysteine => L-Homocysteine. S-Ribosyl-L-homocysteine <=> (S)-4,5-Dihydroxypentane-2,3-dione + L-Homocysteine (R01291, EC 4.4.1.21). Catalysed by S-ribosylhomocysteine lyase: DDD63_00305.
5. L-Homocysteine => L-Cystathionine. Reaction R10305. No gene is listed for this step.
6. L-Cystathionine <=> L-Cysteine. Reaction R01001. No gene is listed for this step.

Further reactions
* 5'-Methylthioadenosine => 5-Methylthio-D-ribose. 5'-Methylthioadenosine + H2O <=> Adenine + 5-Methylthio-D-ribose (R01401, EC 3.2.2.9). Catalysed by adenosylhomocysteine nucleosidase: mtnN.
* 5'-Methylthioadenosine => S-Methyl-5-thio-D-ribose 1-phosphate. 5'-Methylthioadenosine + Orthophosphate <=> Adenine + S-Methyl-5-thio-D-ribose 1-phosphate (R01402, EC 2.4.2.28). Catalysed by purine-nucleoside/S-methyl-5'-thioadenosine phosphorylase / adenosine deaminase: DDD63_07310.
* S-Adenosyl-L-methionine => S-Adenosyl-L-homocysteine. S-Adenosyl-L-methionine + DNA cytosine <=> S-Adenosyl-L-homocysteine + 5-Methylcytosine in DNA (R04858, EC 2.1.1.37). Catalysed by DNA (cytosine-5)-methyltransferase 1: DDD63_01985.
* Methanethiol => L-Methionine. O-Acetyl-L-homoserine + Methanethiol <=> L-Methionine + Acetate (R00651, EC 2.5.1.49). Catalysed by O-acetylhomoserine (thiol)-lyase: DDD63_09910.
* O-Acetyl-L-homoserine => L-Homocysteine. O-Acetyl-L-homoserine + Hydrogen sulfide <=> L-Homocysteine + Acetate (R01287, EC 2.5.1.49). Catalysed by O-acetylhomoserine (thiol)-lyase: DDD63_09910.
* O-Acetyl-L-homoserine => L-Homocysteine. O-Acetyl-L-homoserine + Thiosulfate + Thioredoxin + H+ <=> L-Homocysteine + Sulfite + Thioredoxin disulfide + Acetate (R02026). Catalysed by cystathionine gamma-synthase: metB; O-acetylhomoserine (thiol)-lyase: DDD63_09910.
* O-Acetyl-L-homoserine => L-Cystathionine. O-Acetyl-L-homoserine + L-Cysteine <=> L-Cystathionine + Acetate (R03217, EC 2.5.1.48). Catalysed by cystathionine gamma-synthase: metB.
* O-Succinyl-L-homoserine => 2-Oxobutanoate. O-Succinyl-L-homoserine + H2O <=> 2-Oxobutanoate + Succinate + Ammonia (R00999, EC 2.5.1.48). Catalysed by cystathionine gamma-synthase: metB.
* 2-Oxobutanoate <=> (S)-2-Aminobutanoate. (S)-2-Aminobutanoate + 2-Oxoglutarate <=> 2-Oxobutanoate + L-Glutamate (R10991, EC 2.6.1.42). Catalysed by branched-chain amino acid aminotransferase: DDD63_08690.
* O-Succinyl-L-homoserine => L-Homocysteine. O-Succinyl-L-homoserine + Hydrogen sulfide <=> L-Homocysteine + Succinate (R01288, EC 2.5.1.48). Catalysed by cystathionine gamma-synthase: metB.
* L-Cysteine <=> Pyruvate. L-Cysteine + H2O <=> Hydrogen sulfide + Pyruvate + Ammonia (R00782, EC 4.4.1.13). Catalysed by cysteine-S-conjugate beta-lyase: DDD63_04840.
* 3-Sulfino-L-alanine => 3-Sulfinylpyruvate. 3-Sulfino-L-alanine + 2-Oxoglutarate <=> 3-Sulfinylpyruvate + L-Glutamate (R02619, EC 2.6.1.1). Catalysed by aspartate aminotransferase: DDD63_03525.
* L-Cysteine <=> Mercaptopyruvate. L-Cysteine + 2-Oxoglutarate <=> Mercaptopyruvate + Glutamate (R00896, EC 2.6.1.1). Catalysed by aspartate aminotransferase: DDD63_03525.
* L-Cysteate <=> 3-Sulfopyruvate. L-Cysteate + 2-Oxoglutarate <=> 3-Sulfopyruvate + L-Glutamate (R02433, EC 2.6.1.1). Catalysed by aspartate aminotransferase: DDD63_03525.
* L-Cystine => Thiocysteine. L-Cystine + H2O <=> Pyruvate + Ammonia + Thiocysteine (R02408, EC 4.4.1.13). Catalysed by cysteine-S-conjugate beta-lyase: DDD63_04840.
* O-Phospho-L-serine <=> 3-Phosphonooxypyruvate. O-Phospho-L-serine + 2-Oxoglutarate <=> 3-Phosphonooxypyruvate + L-Glutamate (R04173, EC 2.6.1.52). Catalysed by phosphoserine aminotransferase: DDD63_01625.
* 3-Phosphonooxypyruvate <=> 3-Phospho-D-glycerate. 3-Phospho-D-glycerate + NAD+ <=> 3-Phosphonooxypyruvate + NADH + H+ (R01513, EC 1.1.1.95). Catalysed by D-3-phosphoglycerate dehydrogenase / 2-oxoglutarate reductase: DDD63_02470, DDD63_07405.
* O-Phospho-L-serine => L-Cysteine. O-Phospho-L-serine + Hydrogen sulfide <=> L-Cysteine + Orthophosphate (R07274, EC 2.5.1.47). Catalysed by cysteine synthase: cysK, DDD63_00350.
* (2R)-3-Sulfolactate <=> 3-Sulfopyruvate. (2R)-3-Sulfolactate + NAD+ <=> 3-Sulfopyruvate + NADH + H+ (R07136, EC 1.1.1.37). Catalysed by malate dehydrogenase: DDD63_04425.

Modules complete in this genome
* Cysteine biosynthesis, serine => cysteine (M00021)
